Gut microbiome atlas model msp_0058: Cysteine and methionine metabolism
Organism: [Ruminococcus] gnavus (metagenomic species pangenome msp_0058)
25 reactions.
The model file names no subsystems; reactions are grouped by the subsystem or pathway that their identifiers have in BiGG, VMH, KEGG or MetaCyc, so a group may be only a fragment of its pathway.

- Acetyl-CoA + L-Serine -> CoA + O-Acetyl-L-serine in the cytosol. serine O-acetyltransferase (EC 2.3.1.30), no gene assigned.
- H2S + O-Acetyl-L-serine -> Acetate + H+ + L-Cysteine in the cytosol. O3-Acetyl-L-serine acetate-lyase (adding hydrogen sulfide) (EC 2.5.1.47, 2.5.1.65, 4.2.99.8), no gene assigned.
- L-Cysteine + O-Acetyl-L-homoserine <-> Acetate + Cystathionine in the cytosol. O-Acetyl-L-homoserine succinate-lyase (adding cysteine) (EC 2.5.1.49, 4.2.99.9), no gene assigned.
- H2O + L-Cysteine -> NH3 + Pyruvate + H2S in the cytosol. L-Cysteine L-homocysteine-lyase (deaminating) (EC 4.1.99.1, 4.4.1.1, 4.4.1.8), no gene assigned.
- H2O + L-Cystine <-> NH3 + Pyruvate + Thiocysteine in the cytosol. L-Cystine Lysteine-lyase (deaminating) (EC 4.4.1.1, 4.4.1.8), no gene assigned.
- H2S + O-Acetyl-L-homoserine -> Acetate + H+ + Homocysteine in the cytosol. O-Acetyl-L-homoserine acetate-lyase (adding methanethiol) (EC 2.5.1.49, 4.2.99.8, 4.2.99.10), no gene assigned.
- 5-Methyltetrahydrofolate + Homocysteine -> L-Methionine + Tetrahydrofolate in the cytosol. 5-Methyltetrahydrofolate:L-homocysteine S-methyltransferase (EC 2.1.1.13, 2.1.1.14), no gene assigned.
- H2O + ATP + L-Methionine <-> Phosphate + PPi + S-Adenosyl-L-methionine in the cytosol. ATP:L-methione S-adenosyltransferase (EC 2.5.1.6), no gene assigned.
- S-Adenosyl-L-methionine + DNA cytosine -> S-Adenosyl-homocysteine + H+ + DNA 5-methylcytosine in the cytosol. S-Adenosyl-L-methionine:DNA (cytosine-5-)-methyltransferase (EC 2.1.1.37), no gene assigned.
- H2O + S-Adenosyl-homocysteine <-> Adenine + S-Ribosylhomocysteine in the cytosol. S-Adenosyl-L-homocysteine homocysteinylribohydrolase (EC 3.2.2.9), no gene assigned.
- H2O + 5-Methylthioadenosine <-> Adenine + 5-Methylthio-D-ribose in the cytosol. Methylthioadenosine methylthioribohydrolase (EC 3.2.2.16, 3.2.2.9), no gene assigned.
- Phosphate + H+ + 5-Methylthioadenosine <-> Adenine + methylthioribose-1-phosphate in the cytosol. 5'-Methylthioadenosine:orthophosphate (EC 2.4.2.28), no gene assigned.
- 5-Methyltetrahydropteroyltri-L-glutamate + Homocysteine -> L-Methionine + Tetrahydropteroyltri-L-glutamate in the cytosol. 5-Methyltetrahydropteroyltri-L-glutamate:L-homocysteine (EC 2.1.1.14), no gene assigned.
- O2 + L-Cysteine -> H+ + 3-Sulfinoalanine in the cytosol. L-Cysteine:oxygen oxidoreductase (EC 1.13.11.20), no gene assigned.
- 2-Oxoglutarate + L-Cysteine <-> L-Glutamate + Mercaptopyruvate in the cytosol. L-Cysteine:2-oxoglutarate aminotransferase (EC 2.6.1.3, 2.6.1.1), no gene assigned.
- 2-Oxoglutarate + L-Cysteate <-> L-Glutamate + 3-Sulfopyruvate in the cytosol. L-Cysteate:2-oxoglutarate aminotransferase (EC 2.6.1.1), no gene assigned.
- L-Glutamate + 3-Sulfinopyruvate -> 2-Oxoglutarate + 3-Sulfinoalanine in the cytosol. 3-Sulfino-L-alanine:2-oxoglutarate aminotransferase (EC 2.6.1.1), no gene assigned.
- NADH + H+ + Mercaptopyruvate -> NAD + 3-Mercaptolactate in the cytosol. 3-Mercaptolactate:NAD+ oxidoreductase (EC 1.1.1.27), no gene assigned.
- L-Serine <-> H2O + Dehydroalanine in the cytosol. L-Serine hydro-lyase (deaminating) (EC 4.3.1.17), no gene assigned.
- Acetyl-CoA + L-Homoserine -> CoA + O-Acetyl-L-homoserine in the cytosol. Acetyl-CoA:L-homoserine O-acetyltransferase (EC 2.3.1.31), no gene assigned.
- H2S2O3 + O-Acetyl-L-homoserine + trdrd -> Acetate + Sulfite + Homocysteine + trdox in the cytosol. O-Acetyl-L-homoserine acetate-lyase (adding methanethiol) (EC 2.5.1.49), no gene assigned.
- Succinyl-CoA + L-Homoserine -> CoA + O-Succinyl-L-homoserine in the cytosol. Succinyl-CoA:L-homoserine O-succinyltransferase (EC 2.3.1.46), no gene assigned.
- Putrescine + S-Adenosylmethioninamine -> H+ + 5-Methylthioadenosine + Spermidine in the cytosol. S-Adenosylmethioninamine:putrescine 3-aminopropyltransferase (EC 2.5.1.16), no gene assigned.
- Spermidine + S-Adenosylmethioninamine -> H+ + 5-Methylthioadenosine + Spermine in the cytosol. S-Adenosylmethioninamine:putrescine 3-aminopropyltransferase (EC 2.5.1.16, 2.5.1.22), no gene assigned.
- H2O + L-Cysteate -> NH3 + Pyruvate + Sulfite in the cytosol. L-cysteate bisulfite-lyase (deaminating) (EC 4.4.1.25), no gene assigned.